DNM1L
Organism: Homo sapiens
Modification: phosphorylation
Evidence: text mining, prediction, high-throughput screens or automatic expansion of pathway diagrams; not curated as such by hand; the effect may be indirect
Protein name: Dynamin-1-like protein

Proteins and sites reported downstream:
- DNM1L: Ser616 [REACH, Sparser; PMID 22511751, 29217195, 29768513, 29981473, 30158524, 33553168, 35087616]; Ser637 [REACH; PMID 26977249, 28060722, 28743390, 29445732, 31551926, 33553168]
- RAB9A: Ser179 [REACH; PMID 30511961]